Organism: Brachypodium distachyon
Source: PlantRegMap
Method: promoter motif matches that lie in conserved elements or pass the FunTFBS conservation filter

Targets with a functional binding site (FunTFBS) (22):
Bradi1g00284 Bradi1g08070 Bradi1g47210 Bradi1g53520 Bradi1g72905 Bradi2g47280 Bradi2g60544 Bradi3g15120 Bradi3g21330 Bradi3g41993 Bradi3g48135 Bradi3g48430 Bradi4g04525 Bradi4g13600 Bradi4g21970 Bradi4g26548 Bradi4g27170 Bradi4g37980 Bradi4g38170 Bradi4g40570 Bradi4g41100 Bradi5g02860

Targets with a motif in a conserved element (85):
Bradi1g04250, Bradi1g05747, Bradi1g05796, Bradi1g05808, Bradi1g06907, Bradi1g09140, Bradi1g14160, Bradi1g19690, Bradi1g21018, Bradi1g23580, Bradi1g23756, Bradi1g24000, Bradi1g24820, Bradi1g28196, Bradi1g31196, Bradi1g32452, Bradi1g33560, Bradi1g36017, Bradi1g39194, Bradi1g44190, Bradi1g51177, Bradi1g56651, Bradi1g58675, Bradi1g71333, Bradi1g71590,
Bradi1g73310, Bradi1g73380, Bradi1g75162, Bradi2g04270, Bradi2g04970, Bradi2g05680, Bradi2g08660, Bradi2g08663, Bradi2g08829, Bradi2g19670, Bradi2g20160, Bradi2g20760, Bradi2g23700, Bradi2g25600, Bradi2g26200, Bradi2g33210, Bradi2g37560, Bradi2g42440, Bradi2g45350, Bradi2g46740, Bradi2g47300, Bradi2g48279, Bradi2g50260, Bradi2g50540, Bradi2g51760,
Bradi2g53750, Bradi2g55270, Bradi2g55450, Bradi2g55694, Bradi3g04143, Bradi3g05233, Bradi3g16285, Bradi3g18560, Bradi3g26787, Bradi3g36830, Bradi3g39722, Bradi3g45270, Bradi4g00865, Bradi4g02065, Bradi4g03713, Bradi4g07172, Bradi4g17766, Bradi4g23940, Bradi4g27570, Bradi4g30210, Bradi4g30376, Bradi4g32490, Bradi4g33425, Bradi4g34206, Bradi4g36690,
Bradi4g40740, Bradi5g10961, Bradi5g11900, Bradi5g12380, Bradi5g14805, Bradi5g14836, Bradi5g17187, Bradi5g21937, Bradi5g23864, Bradi5g26235

Regulon: Bradi2g08460 targets
